Dimethylallyl diphosphate biosynthesis in Aeromicrobium marinum DSM 15272

Class: Isoprenoid biosynthesis. Proteins placed by automatic annotation (unreviewed entries).

Sub-pathway: dimethylallyl diphosphate from (2E)-4-hydroxy-3-methylbutenyl diphosphate
Step 1 of 1: 4-hydroxy-3-methylbut-2-enyl diphosphate reductase (EC 1.17.7.4). Genes: ispH (HMPREF0063_11962, E2SE26)
  isopentenyl diphosphate + 2 oxidized [2Fe-2S]-[ferredoxin] + H2O = (2E)-4-hydroxy-3-methylbut-2-enyl diphosphate + 2 reduced [2Fe-2S]-[ferredoxin] + 2 H(+) [RHEA:24488]
  dimethylallyl diphosphate + 2 oxidized [2Fe-2S]-[ferredoxin] + H2O = (2E)-4-hydroxy-3-methylbut-2-enyl diphosphate + 2 reduced [2Fe-2S]-[ferredoxin] + 2 H(+) [RHEA:24825]
